1891186.3 (emmamglass/ProbioticsAndWomensHealth): Terpenoid backbone biosynthesis
Organism: Vibrio aphrogenes
14 reactions and 9 genes.
The model file names no subsystems; reactions are grouped by the subsystem or pathway that their identifiers have in BiGG, VMH, KEGG or MetaCyc, so a group may be only a fragment of its pathway.
Gene identifiers with a prefix, such as vcy:IX92_02750, appear to be sequence matches in KEGG and can belong to other species.

1. (E)-4-hydroxy-3-methylbut-2-en-1-yl-diphosphate:oxidized ferredoxin, EC 1.17.7.1
   2-C-methyl-D-erythritol2-4-cyclodiphosphate + 2 H+ + 2 Reducedferredoxin ⇌ H2O + 1-Hydroxy-2-methyl-2-butenyl 4-diphosphate + 2 Oxidizedferredoxin  (cytosol)
   Genes: vcy:IX92_02750

2. (E)-4-hydroxy-3-methylbut-2-en-1-yl diphosphate reductase, EC 1.17.1.2
   1-Hydroxy-2-methyl-2-butenyl 4-diphosphate + NADH + H+ → H2O + NAD + DMAPP  (cytosol)
   Genes: vmi:AL543_12555 or sth:STH1670

3. (2E,6E)-farnesyl diphosphate synthetase, EC 2.5.1.1
   DMAPP + Isopentenyldiphosphate → PPi + H+ + Geranyldiphosphate  (cytosol)
   Genes: vcc:FAZ90_03595

4. (2E,6E)-farnesyl diphosphate synthase, EC 2.5.1.10
   Isopentenyldiphosphate + Geranyldiphosphate → Farnesyldiphosphate + PPi + H+  (cytosol)
   Genes: vcc:FAZ90_03595

5. (2E,6E)-Farnesyl-Diphosphate:Isopentenyl-Diphosphate Farnesyltranstransferase (Adding 5 Isopentenyl Units), EC 2.5.1.90
   5 Isopentenyldiphosphate + Farnesyldiphosphate → 5 PPi + 5 H+ + Farnesylfarnesylgeraniol  (cytosol)
   Genes: vta:A0123

6. Isopentenylpyrophosphate Isomerase, EC 5.3.3.2
   Isopentenyldiphosphate ⇌ DMAPP  (cytosol)

7. (E)-4-hydroxy-3-methylbut-2-en-1-yl diphosphate reductase, EC 1.17.1.2
   NADPH + H+ + 1-Hydroxy-2-methyl-2-butenyl 4-diphosphate → H2O + NADP + Isopentenyldiphosphate  (cytosol)
   Genes: vmi:AL543_12555 or sth:STH1670

8. Di-Trans,Poly-Cis-Decaprenyl-Diphosphate:Isopentenyl-Diphosphate, EC 2.5.1.31
   trans,trans,cis-Geranylgeranyl diphosphate + 7 Isopentenyldiphosphate → 7 PPi + 7 H+ + Bactoprenyl diphosphate  (cytosol)
   Genes: vas:GT360_10890

9. Isopentenyl Phosphate Kinase, EC 2.7.4.-, 2.7.4.26
   ATP + H+ + Isopentenyl phosphate ⇌ ADP + Isopentenyldiphosphate  (cytosol)

10. 2-C-methyl-D-erythritol 2,4-cyclodiphosphate synthase, EC 4.6.1.12
   CMP + 2-C-methyl-D-erythritol2-4-cyclodiphosphate → 2-phospho-4--cytidine5-diphospho-2-C-methyl-D-erythritol  (cytosol)
   Genes: vta:A0087

11. Cdp-Me Kinase, EC 2.7.1.148
   4--cytidine5-diphospho-2-C-methyl-D-erythritol + ATP ⇌ ADP + H+ + 2-phospho-4--cytidine5-diphospho-2-C-methyl-D-erythritol  (cytosol)
   Genes: vph:VPUCM_2483

12. 1-Deoxy-D-xylulose-5-phosphate isomeroreductase, EC 1.1.1.267
   2-C-methyl-D-erythritol4-phosphate + NADP ⇌ NADPH + H+ + 1-deoxy-D-xylulose5-phosphate  (cytosol)
   Genes: vow:A9237_12480

13. (R)-Mevalonate:NADP+ oxidoreductase (CoA acylating), EC 1.1.1.34
   Mevalonic acid + 2 NADP + CoA ⇌ 2 NADPH + 2 H+ + HMG-CoA  (cytosol)

14. ATP:(R)-mevalonate 5-phosphotransferase, EC 2.7.1.36
   ATP + Mevalonic acid ⇌ 5-phosphomevalonate + ADP + H+  (cytosol)

Genes: vcc:FAZ90_03595, vmi:AL543_12555, sth:STH1670, vta:A0123, vcy:IX92_02750, vta:A0087, vas:GT360_10890, vph:VPUCM_2483, vow:A9237_12480